Alternate Carbon Metabolism in Piscirickettsia salmonis LF 89 ATCC VR 1361
Subsystem of EMBL GEMs Piscirickettsia salmonis LF 89 ATCC VR 1361, a genome-scale metabolic model of Piscirickettsia salmonis LF 89 ATCC VR 1361. It holds 45 reactions and 30 genes.
The model file names no subsystems; reactions are grouped by the subsystem or pathway that their identifiers have in BiGG, VMH, KEGG or MetaCyc, so a group may be only a fragment of its pathway.

reaction | equation | compartment | EC | gene rule | PMID
A5PISO: Arabinose-5-phosphate isomerase | D-Ribulose 5-phosphate ⇌ D-Arabinose 5-phosphate | cytosol | 5.3.1.13 | WP_027242848.1 | -
ACCOAL: Acetate-CoA ligase (ADP-forming) | ATP + CoA + Propionate (n-C3:0) → ADP + Phosphate + Propanoyl-CoA | cytosol | 6.2.1.13 | - | -
MCITS: 2-methylcitrate synthase | H2O + Oxaloacetate + Propanoyl-CoA → 2-Methylcitrate + CoA + H+ | cytosol | 2.3.3.5 | - | -
MCITD: 2-methylcitrate dehydratase | 2-Methylcitrate → Cis-2-Methylaconitate + H2O | cytosol | 4.2.1.79 | - | -
MICITDr: 2-methylisocitrate dehydratase | Cis-2-Methylaconitate + H2O ⇌ Methylisocitrate | cytosol | 4.2.1.99 | WP_017377098.1 | -
MCITL2: Methylisocitrate lyase | Methylisocitrate ⇌ Pyruvate + Succinate | cytosol | 4.1.3.30 | WP_017377428.1 | -
ACM6PH: N-acetylmuramate 6-phosphate hydrolase | N-acetylmuramate 6-phosphate + H2O → N-Acetyl-D-glucosamine 6-phosphate + D-Lactate | cytosol | 4.2.1.126 | - | -
AMANAPEr: N-acetylmannosamine 6-phosphate epimerase | N-Acetyl-D-mannosamine 6-phosphate ⇌ N-Acetyl-D-glucosamine 6-phosphate | cytosol | 5.1.3.9 | WP_017376548.1 | -
ACNML: N-Acetylneuraminate lyase | N-Acetylneuraminate → N-Acetyl-D-mannosamine + Pyruvate | cytosol | 4.1.3.3 | WP_027243039.1 | -
AMANK: N-acetyl-D-mannosamine kinase | N-Acetyl-D-mannosamine + ATP → N-Acetyl-D-mannosamine 6-phosphate + ADP + H+ | cytosol | 2.7.1.60 | WP_017376549.1 | -
ALCD1: Alcohol dehydrogenase (methanol) | Methanol + NAD+ ⇌ Formaldehyde + H+ + NADH | cytosol | 1.1.1.244 | - | -
ALCD19: Alcohol dehydrogenase (glycerol) | D-Glyceraldehyde + H+ + NADH ⇌ Glycerol + NAD+ | cytosol | 1.1.1.72 | WP_017376229.1 | -
GLYK: Glycerol kinase | ATP + Glycerol → ADP + Glycerol 3-phosphate + H+ | cytosol | 2.7.1.30 | WP_027242883.1 | -
G3PD2: Glycerol-3-phosphate dehydrogenase (NADP) | Glycerol 3-phosphate + NADP+ ⇌ Dihydroxyacetone phosphate + H+ + NADPH | cytosol | 1.1.1.94 | WP_017376131.1 | -
ARABDI: L-fucose isomerase | D Arabinose ⇌ D-Ribulose | cytosol | 5.3.1.3 | WP_017376456.1 | -
CDGUNPD: 3,5-cyclic-nucleotide phosphodiesterase | H2O + Cyclic diguanosine monophosphate → H+ + 5-Phosphoguanylyl(3->5)guanosine | cytosol | - | Psal070_RS06150 [WP_016209885_1] or WP_017378006.1 or WP_036772382.1 or WP_048875932.1 | -
DHEDAA: 2,4-dihydroxyhept-2-ene-1,7-dioic acid aldolase | 2,4-Dihydroxyhept-2-enedioate → Pyruvate + Succinic semialdehyde | cytosol | 4.1.2.52 | - | -
DRBK: Deoxyribokinase | ATP + Deoxyribose → 2-Deoxy-D-ribose 5-phosphate + ADP + H+ | cytosol | 2.7.1.15 | WP_027243024.1 | -
DRPA: Deoxyribose-phosphate aldolase | 2-Deoxy-D-ribose 5-phosphate → Acetaldehyde + Glyceraldehyde 3-phosphate | cytosol | 4.1.2.4 | WP_017378245.1 | -
PPM2: Phosphopentomutase 2 (deoxyribose) | 2-Deoxy-D-ribose 1-phosphate ⇌ 2-Deoxy-D-ribose 5-phosphate | cytosol | 5.4.2.7 | WP_027242796.1 | -
FAO4: Fatty acid oxidation (Butanoyl-CoA ) | Butanoyl-CoA + FAD + H2O + NAD+ → Acetoacetyl-CoA + FADH2 + H+ + NADH | cytosol | - | - | -
FFSD: Beta-fructofuranosidase | H2O + Sucrose 6-phosphate → D-Fructose + D-Glucose 6-phosphate | cytosol | 3.2.1.26 | WP_036771498.1 | -
HEX7: Hexokinase (D-fructose:ATP) | ATP + D-Fructose → ADP + D-Fructose 6-phosphate + H+ | cytosol | 2.7.1.4 | WP_017376996.1 | -
G2PP: Glycerol-2-phosphate phosphatase | Glycerol 2-phosphate + H2O → Glycerol + Phosphate | cytosol | 3.1.3.19 | WP_017376079.1 | -
G2PPpp: Glycerol 2-phosphate phosphatase (periplasmic) | Glycerol 2-phosphate + H2O → Glycerol + Phosphate | periplasm | 3.1.3.19 | WP_017378387.1 | -
GALKr: Galactokinase | ATP + D-Galactose ⇌ ADP + Alpha-D-Galactose 1-phosphate + H+ | cytosol | 2.7.1.6 | WP_017377316.1 | -
UGLT: UDPglucose--hexose-1-phosphate uridylyltransferase | Alpha-D-Galactose 1-phosphate + UDPglucose ⇌ D-Glucose 1-phosphate + UDPgalactose | cytosol | 2.7.7.12 | WP_017377317.1 | -
UDPG4E: UDPglucose 4-epimerase | UDPglucose ⇌ UDPgalactose | cytosol | 5.1.3.2 | WP_017376177.1 or WP_017377424.1 | -
GLYCTO4: Glycolate oxidase | 2-Demethylmenaquinone 8 + Glycolate → 2-Demethylmenaquinol 8 + Glyoxylate | cytosol | - | - | -
HEX4: Hexokinase (D-mannose:ATP) | ATP + D-Mannose → ADP + H+ + D-Mannose 6-phosphate | cytosol | 2.7.1.7 | - | -
PMANM: Phosphomannomutase | D-Mannose 1-phosphate ⇌ D-Mannose 6-phosphate | cytosol | 5.4.2.8 | WP_017375941.1 | -
HPYRI: Hydroxypyruvate isomerase | Hydroxypyruvate ⇌ 2-Hydroxy-3-oxopropanoate | cytosol | 5.3.1.22 | - | -
HPYRRx: Hydroxypyruvate reductase (NADH) | H+ + Hydroxypyruvate + NADH → (R)-Glycerate + NAD+ | cytosol | 1.1.1.81 | WP_017377528.1 | -
LACZpp: B-galactosidase | H2O + Lactose → D-Galactose + D-Glucose | periplasm | 3.2.1.23 | - | -
LCADi: Lactaldehyde dehydrogenase | H2O + L-Lactaldehyde + NAD+ → 2 H+ + L-Lactate + NADH | cytosol | 1.2.1.22 | WP_017376229.1 | -
PACCOAE: Ring 1,2-phenylacetyl-CoA epoxidase (NADPH) | H+ + NADPH + O2 + Phenylacetyl-CoA → H2O + NADP+ + Ring 1,2-epoxyphenylacetyl-CoA | cytosol | - | - | -
REPHACCOAI: Ring 1,2-epoxyphenylacetyl-CoA isomerase (oxepin-CoA forming) | Ring 1,2-epoxyphenylacetyl-CoA ⇌ 2-oxepin-2(3H)-ylideneacetyl-CoA | cytosol | - | WP_048876021.1 | -
OXCOAHDH: Oxepin-CoA hydrolase/ 3-oxo-5,6-dehydrosuberyl-CoA semialdehyde dehydrogenase (NADP+) | 2-oxepin-2(3H)-ylideneacetyl-CoA + 2 H2O + NADP+ → 3-oxo-5,6-dehydrosuberyl-CoA + 2 H+ + NADPH | cytosol | - | - | -
OXDHCOAT: 3-oxo-5,6-dehydrosuberyl-CoA thiolase | 3-oxo-5,6-dehydrosuberyl-CoA + CoA → 2,3-dehydroadipyl-CoA + Acetyl-CoA | cytosol | 2.3.1.223 | WP_017377768.1 and WP_048876021.1 | -
DHACOAH: 2,3-dehydroadipyl-CoA hydratase | 2,3-dehydroadipyl-CoA + H2O ⇌ (3S)-3-Hydroxyadipyl-CoA | cytosol | 4.2.1.17 | WP_047927230.1 or WP_048876021.1 | -
HADPCOADH3: 3-hydroxyadipyl-CoA dehydrogenase (NAD+) | (3S)-3-Hydroxyadipyl-CoA + NAD+ ⇌ H+ + NADH + 3-Oxoadipyl-CoA | cytosol | 1.1.1.35 | - | -
PPM: Phosphopentomutase | Alpha-D-Ribose 1-phosphate ⇌ Alpha-D-Ribose 5-phosphate | cytosol | 5.4.2, 5.4.2.2, 5.4.2.7 | WP_027242796.1 | -
RBK: Ribokinase | ATP + D-Ribose → ADP + H+ + Alpha-D-Ribose 5-phosphate | cytosol | 2.7.1.15 | WP_027243024.1 | -
SUCR: Sucrose hydrolyzing enzyme | H2O + Sucrose → D-Fructose + D-Glucose | cytosol | 3.2.1.48 | WP_036771498.1 | -
VOR3b: 3-methyl-2-oxopentanoate dehydrogenase (ferredoxin) | (S)-3-Methyl-2-oxopentanoate + CoA + Ferredoxin (oxidized form 4:2) ⇌ CO2 + H+ + 2-Methylbutanoyl-CoA + Ferredoxin (reduced form 4:2) | cytosol | - | - | -

Genes: WP_027242848.1, WP_027243039.1, WP_017376229.1, WP_017376548.1, WP_017376549.1, WP_017376456.1, Psal070_RS06150, WP_017378006.1, WP_036772382.1, WP_048875932.1, WP_047927230.1, WP_048876021.1, WP_027243024.1, WP_017378245.1, WP_036771498.1, WP_017376079.1, WP_017378387.1, WP_017376131.1, WP_017377316.1, WP_027242883.1, WP_017376996.1, WP_017377528.1, WP_017377428.1, WP_017377098.1, WP_017377768.1, WP_017375941.1, WP_027242796.1, WP_017376177.1, WP_017377424.1, WP_017377317.1